Cytokinins 7-N-glucoside biosynthesis

Organism: Vigna radiata
Source: Plant Reactome R-VRA-1119292; GO: cytokinin biosynthetic process (GO:0009691)

Inferred computationally, by protein orthology, from the curated rice pathway; names of forms and residue numbers follow that pathway's proteins.

Parent pathway: Hormone signaling, transport, and metabolism

Steps (the source gives no order):

Step 1. trans-zeatin+UDP-D-glucose->trans-zeatin-7-N-glucoside+UDP
trans-zeatin + UDP-Glc => trans-zeatin-7-N-glucoside + UDP
Location: cytosol
Where:
  UDP-Glc = UDP-alpha-D-glucose(2-)

Step 2. dihydrozeatin+UDP-D-glucose->dihydrozeatin-7-N-dihydrozeatin+UDP
dihydrozeatin + UDP-Glc => dihydrozeatin-7-N-dihydrozeatin + UDP
Location: cytosol

Step 3. isopentenyladenine+UDP-D-glucose->isopentenyladenine-7-N-glucoside+UDP
isopentenyladenine + UDP-Glc => isopentenyladenine-7-N-glucoside + UDP
Location: cytosol
Where:
  isopentenyladenine = N(6)-dimethylallyladenine

Step 4. benzyladenine+UDP-D-glucose->benzyladenine-7-N-glucoside+UDP
benzyladenine + UDP-Glc => benzyladenine-7-N-glucoside + UDP
Location: cytosol
Where:
  benzyladenine = N-benzyladenine

Step 5. kinetin+UDP-D-glucose->kinetin-7-N-glucoside+UDP
kinetin + UDP-Glc => kinetin-7-N-glucoside + UDP
Location: cytosol

Step 6. cis-zeatin+UDP-D-glucose->cis-zeatin-7-N-glucoside+UDP
cis-zeatin + UDP-Glc => cis-zeatin-7-N-glucoside + UDP
Location: cytosol
Enzyme or catalyst: Homologues of UDP-glucoronosyl and UDP-glucosyl transferase domain containing protein (LOC_OS07G13770.1), hexosyltransferase activity (EC 2.4.1)
Where:
  Homologues of UDP-glucoronosyl and UDP-glucosyl transferase domain containing protein (LOC_OS07G13770.1) = any of LOC106757578, LOC106755625, LOC106757579

Step 7. trans-zeatin-O-glucoside+UDP-D-glucose->trans-zeatin-O-glucoside-7-N-glucoside+UDP
trans-zeatin-O-glucoside + UDP-Glc => trans-zeatin-O-glucoside-7-N-glucoside + UDP
Location: cytosol

Genes (3): LOC106755625, LOC106757578, LOC106757579